L-homocysteine biosynthesis in Rhodotorula diobovata

Class: Amino-acid biosynthesis. Proteins placed by automatic annotation (unreviewed entries).

Sub-pathway: L-homocysteine from S-adenosyl-L-homocysteine
Step 1 of 1: adenosylhomocysteinase (EC 3.13.2.1). Genes: DMC30DRAFT_399825 (A0A5C5FTP7)
  S-adenosyl-L-homocysteine + H2O = L-homocysteine + adenosine [RHEA:21708]
